Coenzyme A biosynthesis in endosymbiont of Ridgeia piscesae

Class: Cofactor biosynthesis. Proteins placed by automatic annotation (unreviewed entries).

Sub-pathway: CoA from (R)-pantothenate
Step 1 of 5: pantothenate kinase (EC 2.7.1.33). Genes: coaX (Ga0074115_14012, A0A0T5Z0A2)
  (R)-pantothenate + ATP = (R)-4'-phosphopantothenate + ADP + H(+) [RHEA:16373]
Step 3 of 5: phosphopantothenoylcysteine decarboxylase (EC 4.1.1.36); phosphopantothenate--cysteine ligase (CTP) (EC 6.3.2.5). Genes: coaBC (Ga0074115_11711, A0A0T5YXK6)
  N-[(R)-4-phosphopantothenoyl]-L-cysteine + H(+) = (R)-4'-phosphopantetheine + CO2 [RHEA:16793]
  (R)-4'-phosphopantothenate + L-cysteine + CTP = N-[(R)-4-phosphopantothenoyl]-L-cysteine + CMP + diphosphate + H(+) [RHEA:19397]
Step 4 of 5: pantetheine-phosphate adenylyltransferase (EC 2.7.7.3). Genes: coaD (Ga0074115_1156, A0A0T5YXE5)
  (R)-4'-phosphopantetheine + ATP + H(+) = 3'-dephospho-CoA + diphosphate [RHEA:19801]
Step 5 of 5: dephospho-CoA kinase (EC 2.7.1.24). Genes: coaE (Ga0074115_11356, A0A0T5YX04)
  3'-dephospho-CoA + ATP = ADP + CoA + H(+) [RHEA:18245]
